A KEGG organism pathway
Organism: Pseudomonas veronii (Prokaryotes > Bacteria > other Gammaproteobacteria > Pseudomonas)
Genes are placed on KEGG's reference pathway by orthology. The organism may not use every step.

[Reaction sequence 1]
1. L-Glutamate => gamma-L-Glutamyl-L-cysteine. ATP + L-Glutamate + L-Cysteine <=> ADP + Orthophosphate + gamma-L-Glutamyl-L-cysteine (R00894, EC 6.3.2.2). Catalysed by glutamate---cysteine ligase: PverR02_01280.
2. gamma-L-Glutamyl-L-cysteine => Glutathione. ATP + gamma-L-Glutamyl-L-cysteine + Glycine <=> ADP + Orthophosphate + Glutathione (R00497, EC 6.3.2.3). Catalysed by glutathione synthase: PverR02_29490.

[Further reactions]
5-Oxoproline => L-Glutamate. ATP + 5-Oxoproline + 2 H2O <=> ADP + Orthophosphate + L-Glutamate (R00251, EC 3.5.2.9). Catalysed by 5-oxoprolinase (ATP-hydrolysing) subunit A: PverR02_16535, PverR02_24405, PverR02_07835.
NADPH + Glutathione disulfide => NADP+ + Glutathione. 2 Glutathione + NADP+ <=> Glutathione disulfide + NADPH + H+ (R00115, EC 1.8.1.7). Catalysed by glutathione reductase (NADPH): PverR02_16255.
Glutathione => Glutathione disulfide. Hydrogen peroxide + 2 Glutathione <=> Glutathione disulfide + 2 H2O (R00274, EC 1.11.1.9). Catalysed by glutathione peroxidase: PverR02_08950, PverR02_26330, PverR02_22810.
Glutathione => Cys-Gly + L-Glutamate. Glutathione + H2O <=> Cys-Gly + L-Glutamate (R00494, EC 3.4.19.13). Catalysed by gamma-glutamyltranspeptidase / glutathione hydrolase: PverR02_03505, PverR02_14040, PverR02_10380.
Cys-Gly => Glycine + L-Cysteine. Cys-Gly + H2O <=> L-Cysteine + Glycine (R00899, EC 3.4.11.1, 3.4.11.2). Catalysed by leucyl aminopeptidase: PverR02_05540; aminopeptidase N: PverR02_13530.
Glutathione + L-Amino acid => (5-L-Glutamyl)-L-amino acid + Cys-Gly. Glutathione + L-Amino acid <=> Cys-Gly + (5-L-Glutamyl)-L-amino acid (R01262, EC 2.3.2.2). Catalysed by gamma-glutamyltranspeptidase / glutathione hydrolase: PverR02_03505, PverR02_14040, PverR02_10380.
RX + Glutathione => R-S-Glutathione. RX + Glutathione <=> Halide + R-S-Glutathione (R03522, EC 2.5.1.18). Catalysed by glutathione S-transferase: PverR02_22155, PverR02_24485, PverR02_20510, PverR02_09600, PverR02_17550, PverR02_14260, PverR02_30345, PverR02_15310, PverR02_17390.
R-S-Glutathione => R-S-Cysteinylglycine + L-Glutamate. R-S-Glutathione + H2O <=> R-S-Cysteinylglycine + L-Glutamate (R03916, EC 2.3.2.2). Catalysed by gamma-glutamyltranspeptidase / glutathione hydrolase: PverR02_03505, PverR02_14040, PverR02_10380.
R-S-Cysteinylglycine => S-Substituted L-cysteine + Glycine. R-S-Cysteinylglycine + H2O <=> S-Substituted L-cysteine + Glycine (R04951, EC 3.4.11.1, 3.4.11.2). Catalysed by leucyl aminopeptidase: PverR02_05540; aminopeptidase N: PverR02_13530.
Glutathione <=> Cys-Gly + 5-Oxoproline (R11861, EC 4.3.2.7). Catalysed by glutathione-specific gamma-glutamylcyclotransferase: PverR02_30155.
NADP+ => NADPH. Isocitrate + NADP+ <=> 2-Oxoglutarate + CO2 + NADPH + H+ (R00267, EC 1.1.1.42). Catalysed by isocitrate dehydrogenase: PverR02_19375, PverR02_19380.
NADP+ => NADPH. 6-Phospho-D-gluconate + NADP+ <=> D-Ribulose 5-phosphate + CO2 + NADPH + H+ (R01528, EC 1.1.1.44). Catalysed by 6-phosphogluconate dehydrogenase: PverR02_13570.
NADP+ => NADPH. 6-Phospho-D-gluconate + NADP+ <=> 6-Phospho-2-dehydro-D-gluconate + NADPH + H+ (R02034, EC 1.1.1.43). Catalysed by phosphogluconate 2-dehydrogenase: PverR02_13675.
NADP+ => NADPH. beta-D-Glucose 6-phosphate + NADP+ <=> D-Glucono-1,5-lactone 6-phosphate + NADPH + H+ (R02736, EC 1.1.1.363, 1.1.1.49). Catalysed by glucose-6-phosphate 1-dehydrogenase: PverR02_24570, PverR02_13575.
L-Ornithine => Putrescine. L-Ornithine <=> Putrescine + CO2 (R00670, EC 4.1.1.17). Catalysed by ornithine decarboxylase: PverR02_04360.

Name of this pathway: Glutathione metabolism - Pseudomonas veronii
KEGG pathway pvr00480
Class: Metabolism > Metabolism of other amino acids

[Modules complete in this genome]
Glutathione biosynthesis, glutamate => glutathione (M00118)
